MapMan bin: Amino acid metabolism > biosynthesis > glutamate family > glutamate-derived amino acids > ornithine > N2-acetylornithine:glutamate acetyltransferase
Species: Chondrus crispus
Database: MapMan bin assignment (Mercator4 X4, Ensembl Plants 39)
Identifier: 4.1.1.1.1.5
Parent bin: Amino acid metabolism > biosynthesis > glutamate family > glutamate-derived amino acids > ornithine

Genes assigned to this bin (1):
- CHC_T00008260001 (glutamate N-acetyltransferase / amino-acid N-acetyltransferase)
